Organism: Trochodendron aralioides
Source: MapMan bin assignment (PLAZA 5.0)

Genes assigned to this bin (2):
- TAR362G0768
- TAR633G1108

MapMan bin: Protein homeostasis > ubiquitin-proteasome system > membrane-associated protein degradation > chloroplast-associated protein degradation (CHLORAD) > E3 ubiquitin protein ligase (SP1)
Identifier: 19.2.4.3.1
Parent bin: Protein homeostasis > ubiquitin-proteasome system > membrane-associated protein degradation > chloroplast-associated protein degradation (CHLORAD)
